Urea cycle in Clostridium cochlearium NCTC13027
Subsystem of AGORA2 Clostridium cochlearium NCTC13027, a genome-scale metabolic model of Clostridium cochlearium NCTC13027, version 2.01. It holds 3 reactions and 2 genes.

- L-arginine + H2O -> Ornithine + Urea in the cytosol. Arginase (EC 3.5.3.1), encoded by rocF [CKV72_RS07490]. Rhea 20572; KEGG R00551; MetaNetX MNXR95945.
- L-Glutamate 5-semialdehyde -> 1-Pyrroline-5-carboxylate + H2O + H+ in the cytosol. L-Glutamate 5-Semialdehyde Dehydratase (Spontaneous), no gene assigned. Rhea 28237; KEGG R03314; MetaNetX MNXR99897.
- S-Adenosylmethioninamine + Putrescine -> 5-Methylthioadenosine + H+ + Spermidine in the cytosol. Spermidine Synthase (EC 2.5.1.16), encoded by speE [CKV72_RS09275]. KEGG R01920; MetaNetX MNXR95860.

Genes: rocF, speE